RNA-polymerase II transcription: the preinitiation complex
Mus musculus pathway, WikiPathways WP5563
This pathway was inferred from Homo sapiens pathway WP5563.gpml (WP5563_r140339) with a 98.0% conversion rate.
Classified as: RNA polymerase II transcription pathway; regulatory pathway

This pathway shows the molecular details about the RNA Polymerase II transcription: the preinitiation complex. These processes are involved in the Tessadori-Bicknell-van Haaften syndrome 3 (TEBINVAD) - for an overview of this syndrome see WP5575.

How the pathway is wired:
- Thra binds Med1 (PMID 9653119)
- Thra binds Med6 (PMID 10198638)
- Thra binds Med12 (PMID 10198638)
- Thra binds Med16 (PMID 10198638)
- Transcription factors (TF) -> Mediator 26-subunit (PMID 25693131)
- Mediator 26-subunit -> NELF complex (Nelfcd:Nelfb:Nelfe:Nelfa complex) (PMID 25693131)
- Mediator 26-subunit -> Preinitiation complex core (RNA-polymerase II:Gtf2f1:Gtf2e2:Gtf2b:Gtf2a1:Tbp complex) (inhibited by CDK8-Mediator complex (Med13:Cdk8:Ccnc:Med12 complex); PMID 33933450)
- Mediator 26-subunit -> Polr2m (PMID 25693131)
- NELF complex (Nelfcd:Nelfb:Nelfe:Nelfa complex) -| [RNA-polymerase II Transcription Elongation] (PMID 10199401, 12612062)
- Preinitiation complex core (RNA-polymerase II:Gtf2f1:Gtf2e2:Gtf2b:Gtf2a1:Tbp complex) -> Mediator 26-subunit (PMID 36201575)
- Preinitiation complex core (RNA-polymerase II:Gtf2f1:Gtf2e2:Gtf2b:Gtf2a1:Tbp complex) -> [Eukaryotic transcription initiation] (PMID 35725906)
- Preinitiation complex core (RNA-polymerase II:Gtf2f1:Gtf2e2:Gtf2b:Gtf2a1:Tbp complex) -> Ercc3 (PMID 36201575)
- Ercc3 -> [Eukaryotic transcription initiation] (PMID 30894545)
- Ercc3 -> [Promoter opening] (PMID 10024882)
- Ercc3 -> [Promoter escape] (PMID 10024882)
- Legend [extracellular region] => Binding of complexes/subunits [extracellular region]
- Elk1 binds Med23 (PMID 40263353)
- Med23 stimulates [Transcriptional activation] (PMID 40263353)
- Tbp -> [Eukaryotic transcription initiation] (PMID 36201575)
- Tbp -> TFIID Complex
- TFIID Complex -> Tbp (PMID 36201575)
- TFIID Complex -> TAF 13-subunit (PMID 27007846)
- TAF 13-subunit -> [Eukaryotic transcription initiation]
- TAF 13-subunit -> TFIID Complex
- C-terminus RNA-polymerase II => C-terminus RNA-polymerase II (this step catalyses Ctdp1; PMID 22692537)
- C-terminus RNA-polymerase II => C-terminus RNA-polymerase II (catalysed by Ercc3; PMID 36201575)

Members (69): Taf3, Taf9, Med24, Nelfcd, Polr2e, Polr2h, Elk1, Polr2b, Med13, Polr2a, Polr2j, Polr2c, Nelfb, Thra, Polr2m, Polr2f, Cdk8, Polr2k, Ccnc, Polr2i, Nelfe, Med12, Polr2g, Polr2l, Nelfa, Med14, Med28, Med6, Med31, Med4, Med11, Med15, Taf7, Med19, Med21, Taf4, Ctdp1, Med25, Taf11, Taf5, Med9, Med20, Med8, Med17, Med1, Med10, Taf10, Med26, Taf12, Med16, Taf6, Med22, Ercc3, Med30, Med29, Taf13, Med7, Taf1, Med18, Gtf2f1, Gtf2e2, Gtf2b, Gtf2a1, Tbp, Polr2d, Taf8, Taf2, Med23, Med27

Linked pathways: RNA-polymerase II Transcription Elongation; Transcriptional activation; Promoter opening; Promoter escape; Eukaryotic transcription initiation
Diagram labels: Epilepsy or seizure causing genes; Transcription factor
Literature for components:
- Gtf2f1: PMID 36201575
- [Eukaryotic transcription initiation]: PMID 3974574
References:
- Hacker KE et al. (2016) Structure/Function Analysis of Recurrent Mutations in SETD2 Protein Reveals a Critical and Conserved Role for a SET Domain Residue in Maintaining Protein Stability and Histone H3 Lys-36 Trimethylation. J Biol Chem. PMID 27528607
- Tirode F et al. (1999) Reconstitution of the transcription factor TFIIH: assignment of functions for the three enzymatic subunits, XPB, XPD, and cdk7. Mol Cell. PMID 10024882
- Allen BL et al. (2015) The Mediator complex: a central integrator of transcription. Nat Rev Mol Cell Biol. PMID 25693131
- Sandoz J et al. (2019) Functional interplay between TFIIH and KAT2A regulates higher-order chromatin structure and class II gene expression. Nat Commun. PMID 30894545
- Bina R et al. (2020) De novo variants in SUPT16H cause neurodevelopmental disorders associated with corpus callosum abnormalities. J Med Genet. PMID 31924697
- Goodfellow SJ et al. (2013) Basic mechanisms in RNA polymerase I transcription of the ribosomal RNA genes. Subcell Biochem. PMID 23150253
- Richter WF et al. (2022) The Mediator complex as a master regulator of transcription by RNA polymerase II. Nat Rev Mol Cell Biol. PMID 35725906
- Smol T et al. (2020) Neurodevelopmental phenotype associated with CHD8-SUPT16H duplication. Neurogenetics. PMID 31823155
- Monté D et al. (2025) Structural basis of human Mediator recruitment by the phosphorylated transcription factor Elk-1. Nat Commun. PMID 40263353
- Yamaguchi Y et al. (1999) NELF, a multisubunit complex containing RD, cooperates with DSIF to repress RNA polymerase II elongation. Cell. PMID 10199401
- Liu Y et al. (2021) Cryo-EM structure of SETD2/Set2 methyltransferase bound to a nucleosome containing oncohistone mutations. Cell Discov. PMID 33972509
- Richardson RT et al. (2006) Nuclear autoantigenic sperm protein (NASP), a linker histone chaperone that is required for cell proliferation. J Biol Chem. PMID 16728391
- Tsunaka Y et al. (2016) Integrated molecular mechanism directing nucleosome reorganization by human FACT. Genes Dev. PMID 26966247
- Aldinger KA et al. (2019) Redefining the Etiologic Landscape of Cerebellar Malformations. Am J Hum Genet. PMID 31474318
- Machida S et al. (2014) Nap1 stimulates homologous recombination by RAD51 and RAD54 in higher-ordered chromatin containing histone H1. Sci Rep. PMID 24798879
- Carvalho S et al. (2013) Histone methyltransferase SETD2 coordinates FACT recruitment with nucleosome dynamics during transcription. Nucleic Acids Res. PMID 23325844
- van Rij MC et al. (2018) Two novel cases expanding the phenotype of SETD2-related overgrowth syndrome. Am J Med Genet A. PMID 29681085
- Marzin P et al. (2019) SETD2 related overgrowth syndrome: Presentation of four new patients and review of the literature. Am J Med Genet C Semin Med Genet. PMID 31643139
- Osman S et al. (2021) The Cdk8 kinase module regulates interaction of the mediator complex with RNA polymerase II. J Biol Chem. PMID 33933450
- O'Roak BJ et al. (2012) Sporadic autism exomes reveal a highly interconnected protein network of de novo mutations. Nature. PMID 22495309
- Zhou M et al. (2021) Structural basis of nucleosome dynamics modulation by histone variants H2A.B andÂ H2A.Z.2.2. EMBO J. PMID 33073403
- Rabin R et al. (2020) Genotype-phenotype correlation at codon 1740 of SETD2. Am J Med Genet A. PMID 32710489
- Wood CM et al. (2005) High-resolution structure of the native histone octamer. Acta Crystallogr Sect F Struct Biol Cryst Commun. PMID 16511091
- Lumish HS et al. (2015) Brief Report: SETD2 Mutation in a Child with Autism, Intellectual Disabilities and Epilepsy. J Autism Dev Disord. PMID 26084711
- Ito M et al. (1999) Identity between TRAP and SMCC complexes indicates novel pathways for the function of nuclear receptors and diverse mammalian activators. Mol Cell. PMID 10198638
- Okuwaki M et al. (2010) Functional characterization of human nucleosome assembly protein 1-like proteins as histone chaperones. Genes Cells. PMID 20002496
- Meng L et al. (2021) MED27 Variants Cause Developmental Delay, Dystonia, and Cerebellar Hypoplasia. Ann Neurol. PMID 33443317
- Ganapathi M et al. (2019) Recessive Rare Variants in Deoxyhypusine Synthase, an Enzyme Involved in the Synthesis of Hypusine, Are Associated with a Neurodevelopmental Disorder. Am J Hum Genet. PMID 30661771
- Yuan CX et al. (1998) The TRAP220 component of a thyroid hormone receptor- associated protein (TRAP) coactivator complex interacts directly with nuclear receptors in a ligand-dependent fashion. Proc Natl Acad Sci U S A. PMID 9653119
- Chen M et al. (2021) Mutation pattern and genotype-phenotype correlations of SETD2 in neurodevelopmental disorders. Eur J Med Genet. PMID 33766796
- Chen X et al. (2022) Structures of +1 nucleosome-bound PIC-Mediator complex. Science. PMID 36201575
- Visconti R et al. (2012) Fcp1-dependent dephosphorylation is required for M-phase-promoting factor inactivation at mitosis exit. Nat Commun. PMID 22692537
- Hanly SM et al. (1985) Identification of promoter elements necessary for transcriptional regulation of a human histone H4 gene in vitro. Mol Cell Biol. PMID 3974574
- Wu Y et al. (2023) A novel SETD2 variant causing global development delay without overgrowth in a Chinese 3-year-old boy. Front Genet. PMID 37025455
- Narita T et al. (2003) Human transcription elongation factor NELF: identification of novel subunits and reconstitution of the functionally active complex. Mol Cell Biol. PMID 12612062
- Louder RK et al. (2016) Structure of promoter-bound TFIID and model of human pre-initiation complex assembly. Nature. PMID 27007846
- O'Roak BJ et al. (2012) Multiplex targeted sequencing identifies recurrently mutated genes in autism spectrum disorders. Science. PMID 23160955
- Luscan A et al. (2014) Mutations in SETD2 cause a novel overgrowth condition. J Med Genet. PMID 24852293
- Yang X et al. (2020) Exome sequencing improves genetic diagnosis of fetal increased nuchal translucency. Prenat Diagn. PMID 32668055